AGORA2 Bacteroides cellulosilyticus ERR2221262: Lysine metabolism
Organism: Bacteroides cellulosilyticus ERR2221262
5 reactions and 4 genes.

1. L,L-diaminopimelate aminotransferase, EC 2.6.1.83
   LL-2,6-Diaminoheptanedioate + 2-Oxoglutarate ⇌ L-glutamate + H2O + H+ + 2,3,4,5-Tetrahydrodipicolinate  (cytosol)
   Genes: ERR2221262.contigs.RAST.CDS.4279
   MetaNetX MNXR33992

2. diaminopimelate epimerase, EC 5.1.1.7
   LL-2,6-Diaminoheptanedioate ⇌ meso-2,6-Diaminoheptanedioate  (cytosol)
   Genes: ERR2221262.contigs.RAST.CDS.4280
   MetaNetX MNXR1432

3. diaminopimelate decarboxylase, EC 4.1.1.20
   meso-2,6-Diaminoheptanedioate + H+ → CO2 + L-lysine  (cytosol)
   Genes: ERR2221262.contigs.RAST.CDS.3840
   MetaNetX MNXR1430

4. Lysine 2,3-aminomutase (EC 5.4.3.2)
   L-lysine ⇌ (3S)-3,6-Diaminohexanoate  (cytosol)
   Genes: ERR2221262.contigs.RAST.CDS.1794
   MetaNetX MNXR3345

5. L-2-Amino-6-oxopimelate conversion to 2,3,4,5-Tetrahydrodipicolinate (spontaneous)
   L-2-Amino-6-oxopimelate → H2O + H+ + 2,3,4,5-Tetrahydrodipicolinate  (cytosol)
   MetaNetX MNXR15641